Pinene, camphor and geraniol degradation - Phaeobacter piscinae
KEGG pathway ppic00907
Organism: Phaeobacter piscinae (Prokaryotes > Bacteria > Alphaproteobacteria > Phaeobacter)
Genes are placed on KEGG's reference pathway by orthology. The organism may not use every step.
Class: Metabolism > Metabolism of terpenoids and polyketides

Reactions:
3-Hydroxy-3-(4-methylpent-3-en-1-yl)glutaryl-CoA => 7-Methyl-3-oxo-6-octenoyl-CoA. 3-Hydroxy-3-(4-methylpent-3-en-1-yl)glutaryl-CoA <=> 7-Methyl-3-oxo-6-octenoyl-CoA + Acetate (R08090, EC 4.1.3.4). Catalysed by hydroxymethylglutaryl-CoA lyase: PhaeoP14_00952.
7-Methyl-3-oxo-6-octenoyl-CoA => 5-Methylhex-4-enoyl-CoA. 7-Methyl-3-oxo-6-octenoyl-CoA + CoA <=> 5-Methylhex-4-enoyl-CoA + Acetyl-CoA (R08091, EC 2.3.1.16). Catalysed by acetyl-CoA acyltransferase: fadA1 (PhaeoP14_00329).
(2E)-5-Methylhexa-2,4-dienoyl-CoA => 3-Hydroxy-5-methylhex-4-enoyl-CoA. (2E)-5-Methylhexa-2,4-dienoyl-CoA + H2O <=> 3-Hydroxy-5-methylhex-4-enoyl-CoA (R08093, EC 4.2.1.17). Catalysed by 3-hydroxyacyl-CoA dehydrogenase / enoyl-CoA hydratase / 3-hydroxybutyryl-CoA epimerase: fadJ (PhaeoP14_01122).
3-Hydroxy-5-methylhex-4-enoyl-CoA => 5-Methyl-3-oxo-4-hexenoyl-CoA. 3-Hydroxy-5-methylhex-4-enoyl-CoA + NAD+ <=> 5-Methyl-3-oxo-4-hexenoyl-CoA + NADH + H+ (R08094, EC 1.1.1.35). Catalysed by 3-hydroxyacyl-CoA dehydrogenase / enoyl-CoA hydratase / 3-hydroxybutyryl-CoA epimerase: fadJ.
5-Methyl-3-oxo-4-hexenoyl-CoA => 3-Methylcrotonyl-CoA. 5-Methyl-3-oxo-4-hexenoyl-CoA + CoA <=> 3-Methylcrotonyl-CoA + Acetyl-CoA (R08095, EC 2.3.1.16). Catalysed by acetyl-CoA acyltransferase: fadA1.
cis-2-Methyl-5-isopropylhexa-2,5-dienoyl-CoA => 3-Hydroxy-2,6-dimethyl-5-methylene-heptanoyl-CoA. cis-2-Methyl-5-isopropylhexa-2,5-dienoyl-CoA + H2O <=> 3-Hydroxy-2,6-dimethyl-5-methylene-heptanoyl-CoA (R06411, EC 4.2.1.17). Catalysed by 3-hydroxyacyl-CoA dehydrogenase / enoyl-CoA hydratase / 3-hydroxybutyryl-CoA epimerase: fadJ.
trans-2-Methyl-5-isopropylhexa-2,5-dienoyl-CoA => 3-Hydroxy-2,6-dimethyl-5-methylene-heptanoyl-CoA. trans-2-Methyl-5-isopropylhexa-2,5-dienoyl-CoA + H2O <=> 3-Hydroxy-2,6-dimethyl-5-methylene-heptanoyl-CoA (R06412, EC 4.2.1.17). Catalysed by 3-hydroxyacyl-CoA dehydrogenase / enoyl-CoA hydratase / 3-hydroxybutyryl-CoA epimerase: fadJ.
